CCR8
Organism: Pan troglodytes

Ligands in cell-cell communication lists:
CCL1: listed by ConnectomeDB2025; inferred from the human pair; PMID 10419462, 12645948, 16221874, 9211859
CCL16: listed by ConnectomeDB2025; inferred from the human pair; PMID 10910894
CCL17: listed by ConnectomeDB2025; inferred from the human pair; PMID 12832759, 9521068
CCL18: listed by ConnectomeDB2025; inferred from the human pair; PMID 23999500
CCL4: listed by ConnectomeDB2025; inferred from the human pair; PMID 9521068
CCL8: listed by ConnectomeDB2025; inferred from the human pair; PMID 21217759